UMP biosynthesis via salvage pathway in Limisphaera ngatamarikiensis

Class: Pyrimidine metabolism. Proteins placed by automatic annotation (unreviewed entries).

Sub-pathway: UMP from uracil
Step 1 of 1: uracil phosphoribosyltransferase (EC 2.4.2.9). Genes: upp (G4L39_11030, A0A6M1S3L6)
  UMP + diphosphate = 5-phospho-alpha-D-ribose 1-diphosphate + uracil [RHEA:13017]
